Organism: Capsella rubella
Source: PlantRegMap
Method: promoter scan with the factor's binding motif, no further support

Genes with the motif in their promoter (342):
Carubv10021825m.g, Carubv10004084m.g, Carubv10001833m.g, Carubv10020589m.g, Carubv10011257m.g, Carubv10025647m.g, Carubv10009529m.g, Carubv10010650m.g, Carubv10026652m.g, Carubv10007438m.g, Carubv10024012m.g, Carubv10012443m.g, Carubv10026922m.g, Carubv10028307m.g, Carubv10001252m.g, Carubv10021952m.g, Carubv10026692m.g, Carubv10008337m.g, Carubv10027537m.g, Carubv10022772m.g, Carubv10005242m.g, Carubv10018803m.g, Carubv10001853m.g, Carubv10004375m.g, Carubv10012292m.g,
Carubv10007653m.g, Carubv10019477m.g, Carubv10020755m.g, Carubv10027434m.g, Carubv10002316m.g, Carubv10018919m.g, Carubv10019587m.g, Carubv10015606m.g, Carubv10018816m.g, Carubv10013689m.g, Carubv10026729m.g, Carubv10009720m.g, Carubv10020498m.g, Carubv10020613m.g, Carubv10007134m.g, Carubv10015983m.g, Carubv10014398m.g, Carubv10021734m.g, Carubv10004360m.g, Carubv10010356m.g, Carubv10024509m.g, Carubv10004393m.g, Carubv10018280m.g, Carubv10008018m.g, Carubv10018143m.g,
Carubv10004238m.g, Carubv10025272m.g, Carubv10006183m.g, Carubv10024627m.g, Carubv10026665m.g, Carubv10026166m.g, Carubv10024572m.g, Carubv10018960m.g, Carubv10016479m.g, Carubv10018514m.g, Carubv10007629m.g, Carubv10005622m.g, Carubv10016952m.g, Carubv10007220m.g, Carubv10023807m.g, Carubv10023433m.g, Carubv10018075m.g, Carubv10011162m.g, Carubv10002315m.g, Carubv10001911m.g, Carubv10003653m.g, Carubv10003397m.g, Carubv10026828m.g, Carubv10007794m.g, Carubv10010094m.g,
Carubv10001693m.g, Carubv10002180m.g, Carubv10007035m.g, Carubv10009047m.g, Carubv10008236m.g, Carubv10023943m.g, Carubv10002586m.g, Carubv10013669m.g, Carubv10021337m.g, Carubv10022384m.g, Carubv10010743m.g, Carubv10027860m.g, Carubv10023738m.g, Carubv10017833m.g, Carubv10003647m.g, Carubv10012639m.g, Carubv10002890m.g, Carubv10016605m.g, Carubv10009053m.g, Carubv10007476m.g, Carubv10000957m.g, Carubv10008463m.g, Carubv10026883m.g, Carubv10005530m.g, Carubv10003724m.g,
Carubv10004353m.g, Carubv10015173m.g, Carubv10027659m.g, Carubv10026919m.g, Carubv10019582m.g, Carubv10004236m.g, Carubv10005805m.g, Carubv10001896m.g, Carubv10028279m.g, Carubv10016868m.g, Carubv10020841m.g, Carubv10008017m.g, Carubv10026976m.g, Carubv10025452m.g, Carubv10004845m.g, Carubv10008537m.g, Carubv10000698m.g, Carubv10011809m.g, Carubv10001332m.g, Carubv10009647m.g, Carubv10017059m.g, Carubv10009020m.g, Carubv10014463m.g, Carubv10023772m.g, Carubv10020885m.g,
Carubv10011206m.g, Carubv10022949m.g, Carubv10026373m.g, Carubv10006845m.g, Carubv10022008m.g, Carubv10000015m.g, Carubv10002733m.g, Carubv10011054m.g, Carubv10002129m.g, Carubv10019406m.g, Carubv10000770m.g, Carubv10005487m.g, Carubv10001412m.g, Carubv10005333m.g, Carubv10011031m.g, Carubv10007605m.g, Carubv10011227m.g, Carubv10014680m.g, Carubv10009987m.g, Carubv10025932m.g, Carubv10026078m.g, Carubv10001459m.g, Carubv10006087m.g, Carubv10009869m.g, Carubv10010357m.g,
Carubv10018356m.g, Carubv10015238m.g, Carubv10015628m.g, Carubv10010454m.g, Carubv10020738m.g, Carubv10011374m.g, Carubv10012631m.g, Carubv10009052m.g, Carubv10023892m.g, Carubv10017590m.g, Carubv10004311m.g, Carubv10004676m.g, Carubv10006567m.g, Carubv10006238m.g, Carubv10013953m.g, Carubv10028273m.g, Carubv10001592m.g, Carubv10009998m.g, Carubv10000436m.g, Carubv10006848m.g, Carubv10003732m.g, Carubv10002654m.g, Carubv10015749m.g, Carubv10009229m.g, Carubv10008647m.g,
Carubv10027474m.g, Carubv10021990m.g, Carubv10015998m.g, Carubv10007148m.g, Carubv10004180m.g, Carubv10003849m.g, Carubv10017662m.g, Carubv10011076m.g, Carubv10027560m.g, Carubv10006022m.g, Carubv10008971m.g, Carubv10026057m.g, Carubv10003830m.g, Carubv10026271m.g, Carubv10016833m.g, Carubv10024414m.g, Carubv10015196m.g, Carubv10019096m.g, Carubv10009461m.g, Carubv10025715m.g, Carubv10022698m.g, Carubv10002346m.g, Carubv10023134m.g, Carubv10019804m.g, Carubv10011941m.g,
Carubv10003122m.g, Carubv10013646m.g, Carubv10010719m.g, Carubv10004202m.g, Carubv10002812m.g, Carubv10019399m.g, Carubv10003418m.g, Carubv10013020m.g, Carubv10010812m.g, Carubv10012197m.g, Carubv10017586m.g, Carubv10008015m.g, Carubv10017320m.g, Carubv10003332m.g, Carubv10023186m.g, Carubv10011990m.g, Carubv10014239m.g, Carubv10003329m.g, Carubv10012447m.g, Carubv10006078m.g, Carubv10022047m.g, Carubv10025841m.g, Carubv10002635m.g, Carubv10010309m.g, Carubv10010999m.g,
Carubv10028597m.g, Carubv10007579m.g, Carubv10026269m.g, Carubv10002587m.g, Carubv10004146m.g, Carubv10014975m.g, Carubv10011327m.g, Carubv10008869m.g, Carubv10012605m.g, Carubv10020604m.g, Carubv10001840m.g, Carubv10006302m.g, Carubv10026902m.g, Carubv10017141m.g, Carubv10014225m.g, Carubv10002160m.g, Carubv10023355m.g, Carubv10010881m.g, Carubv10020208m.g, Carubv10018438m.g, Carubv10000578m.g, Carubv10002392m.g, Carubv10027695m.g, Carubv10016189m.g, Carubv10009922m.g,
Carubv10011079m.g, Carubv10013023m.g, Carubv10006493m.g, Carubv10022878m.g, Carubv10005941m.g, Carubv10012204m.g, Carubv10027547m.g, Carubv10027100m.g, Carubv10000715m.g, Carubv10017724m.g, Carubv10021230m.g, Carubv10001653m.g, Carubv10013529m.g, Carubv10010286m.g, Carubv10017190m.g, Carubv10005237m.g, Carubv10020207m.g, Carubv10025232m.g, Carubv10024798m.g, Carubv10024903m.g, Carubv10008945m.g, Carubv10010598m.g, Carubv10026153m.g, Carubv10012282m.g, Carubv10006180m.g,
Carubv10025227m.g, Carubv10028156m.g, Carubv10004273m.g, Carubv10025196m.g, Carubv10017335m.g, Carubv10027942m.g, Carubv10028513m.g, Carubv10020732m.g, Carubv10009650m.g, Carubv10014586m.g, Carubv10022530m.g, Carubv10010440m.g, Carubv10019256m.g, Carubv10019575m.g, Carubv10004039m.g, Carubv10023419m.g, Carubv10009775m.g, Carubv10016352m.g, Carubv10014745m.g, Carubv10019907m.g, Carubv10017578m.g, Carubv10022831m.g, Carubv10025060m.g, Carubv10026035m.g, Carubv10017516m.g,
Carubv10027955m.g, Carubv10025885m.g, Carubv10009527m.g, Carubv10019017m.g, Carubv10028654m.g, Carubv10007223m.g, Carubv10017479m.g, Carubv10013507m.g, Carubv10023057m.g, Carubv10024696m.g, Carubv10024993m.g, Carubv10003326m.g, Carubv10019968m.g, Carubv10020872m.g, Carubv10018611m.g, Carubv10020180m.g, Carubv10019147m.g, Carubv10010485m.g, Carubv10022924m.g, Carubv10025960m.g, Carubv10014977m.g, Carubv10011251m.g, Carubv10009460m.g, Carubv10000232m.g, Carubv10022543m.g,
Carubv10009211m.g, Carubv10018431m.g, Carubv10002940m.g, Carubv10010070m.g, Carubv10028413m.g, Carubv10018729m.g, Carubv10001956m.g, Carubv10028344m.g, Carubv10013658m.g, Carubv10000642m.g, Carubv10001167m.g, Carubv10002693m.g, Carubv10026023m.g, Carubv10024791m.g, Carubv10009516m.g, Carubv10027384m.g, Carubv10027578m.g

Regulon: Carubv10020965m.g targets
